One subsystem of 1841481 (GEMsforTrophicLevels), a genome-scale metabolic model of Seriola lalandi dorsalis: 66 reactions and 54 genes.

1. Unspecific Monooxygenase, EC 1.14.14.1
   2 H+ + O2 + testosterone => 19-hydroxytestosterone + H2O  (cytosol)
   Genes: ENSSLDG00000000503 or cyp4t8 or cyp4f3 or ENSSLDG00000004743 or cyp19a1a or cyp1a or LOC111666923 or cyp1b1 or LOC111663301 or LOC111663275 or cyp2u1 or LOC111645298

2. HMR_2030, EC 1.14.14.1
   19-hydroxytestosterone + 2 H+ + O2 => 19-oxo-testosterone + 2 H2O  (cytosol)
   Genes: ENSSLDG00000000503 or cyp4t8 or cyp4f3 or ENSSLDG00000004743 or cyp19a1a or cyp1a or LOC111666923 or cyp1b1 or LOC111663301 or LOC111663275 or cyp2u1 or LOC111645298

3. HMR_2031, EC 1.14.14.1
   19-oxo-testosterone + NADPH + O2 => estradiol-17beta + formate + H2O + NADP+  (cytosol)
   Genes: ENSSLDG00000000503 or cyp4t8 or cyp4f3 or ENSSLDG00000004743 or cyp19a1a or cyp1a or LOC111666923 or cyp1b1 or LOC111663301 or LOC111663275 or cyp2u1 or LOC111645298

4. HMR_2042, EC 1.14.14.1
   estradiol-17beta + H+ + NADPH + O2 => 2-hydroxyestradiol-17beta + H2O + NADP+  (cytosol)
   Genes: ENSSLDG00000000503 or cyp4t8 or cyp4f3 or ENSSLDG00000004743 or cyp19a1a or cyp1a or LOC111666923 or cyp1b1 or LOC111663301 or LOC111663275 or cyp2u1 or LOC111645298
   Evidence: PMID 9380738

5. HMR_2044, EC 2.1.1.6
   2-hydroxy-3-methoxy-17beta-estradiol + H+ + SAH <=> 2-hydroxyestradiol-17beta + SAM  (cytosol)
   Genes: LOC147819867 or tomt or LOC111644682 or lrrc51
   Evidence: PMID 9380738, 11559542

6. HMR_2045, EC 2.1.1.6
   2-hydroxyestradiol-17beta + SAM <=> 2-methoxyestradiol-17beta + H+ + SAH  (cytosol)
   Genes: LOC147819867 or tomt or LOC111644682 or lrrc51
   Evidence: PMID 11559542

7. HMR_2099, EC 1.11.1.7, 1.11.1.8, 1.11.2.2
   17beta-estradiol-2,3-semiquinone + 2 H2O <=> 2-hydroxyestradiol-17beta + H+ + H2O2  (cytosol)
   Genes: tpo or mpx or ENSSLDG00000016838 or ENSSLDG00000016877 or epx

8. HMR_2046, EC 1.14.13.67
   estradiol-17beta + H+ + NADPH + O2 => 4-hydroxy-17beta-estradiol + H2O + NADP+  (cytosol)
   Genes: ENSSLDG00000000503 or LOC111663301 or LOC111663275 or LOC111645298
   Evidence: PMID 1449532, 9380738

9. HMR_2048, EC 2.1.1.6
   4-hydroxy-17beta-estradiol + SAM <=> 4-methoxy-17beta-estradiol + H+ + SAH  (cytosol)
   Genes: LOC147819867 or tomt or LOC111644682 or lrrc51
   Evidence: PMID 9380738, 11559542

10. Peroxidase, EC 1.11.1.7, 1.11.1.8, 1.11.2.2
   17beta-estradiol-3,4-semiquinone + 2 H2O <=> 4-hydroxy-17beta-estradiol + H2O2  (cytosol)
   Genes: tpo or mpx or ENSSLDG00000016838 or ENSSLDG00000016877 or epx

11. HMR_2032, EC 1.14.14.1
   4-androstene-3,17-dione + 2 H+ + O2 => 19-hydroxyandrostenedione + H2O  (cytosol)
   Genes: ENSSLDG00000000503 or cyp4t8 or cyp4f3 or ENSSLDG00000004743 or cyp19a1a or cyp1a or LOC111666923 or cyp1b1 or LOC111663301 or LOC111663275 or cyp2u1 or LOC111645298

12. HMR_2033, EC 1.14.14.1
   19-hydroxyandrostenedione + 2 H+ + O2 => 19-oxoandrostenedione + 2 H2O  (cytosol)
   Genes: ENSSLDG00000000503 or cyp4t8 or cyp4f3 or ENSSLDG00000004743 or cyp19a1a or cyp1a or LOC111666923 or cyp1b1 or LOC111663301 or LOC111663275 or cyp2u1 or LOC111645298

13. HMR_2034, EC 1.14.14.1
   19-oxoandrostenedione + NADPH + O2 => estrone + formate + H2O + NADP+  (cytosol)
   Genes: ENSSLDG00000000503 or cyp4t8 or cyp4f3 or ENSSLDG00000004743 or cyp19a1a or cyp1a or LOC111666923 or cyp1b1 or LOC111663301 or LOC111663275 or cyp2u1 or LOC111645298

14. HMR_2036, EC 1.1.1.62
   estrone + H+ + NADPH => estradiol-17beta + NADP+  (cytosol)
   Genes: hsd17b12a or hsd17b7 or hsd17b1 or hsd17b12b or hsd17b8 or hsd17b2 or LOC111670521
   Evidence: PMID 19027824

15. HMR_2037, EC 2.8.2.4
   estrone + PAPS => estrone 3-sulfate + H+ + PAP  (cytosol)
   Genes: LOC111667157 or LOC111667159 or ENSSLDG00000005295 or LOC111667176 or LOC111651360 or LOC111664175 or sult2st3 or LOC111652851 or sult5a1

16. HMR_2038, EC 3.1.6.1, 3.1.6.2
   estrone 3-sulfate + H2O => estrone + H+ + sulfate  (cytosol)
   Genes: ENSSLDG00000002466 or LOC111668373 or ENSSLDG00000007065 or arsh or sulf2a or sts or gnsb

17. HMR_2049, EC 1.14.13.67
   estrone + H+ + NADPH + O2 => 4-hydroxyestrone + H2O + NADP+  (cytosol)
   Genes: ENSSLDG00000000503 or LOC111663301 or LOC111663275 or LOC111645298
   Evidence: PMID 9380738, 1449532

18. HMR_2052, EC 2.1.1.6
   4-hydroxyestrone + SAM <=> 4-methoxyestrone + H+ + SAH  (cytosol)
   Genes: LOC147819867 or tomt or LOC111644682 or lrrc51
   Evidence: PMID 9380738, 11559542

19. HMR_2076, EC 1.11.1.7, 1.11.1.8, 1.11.2.2
   4-hydroxyestrone + H+ + H2O2 <=> estrone-3,4-semiquinone + 2 H2O  (cytosol)
   Genes: tpo or mpx or ENSSLDG00000016838 or ENSSLDG00000016877 or epx

20. HMR_2079
   estrone-3,4-semiquinone + O2 => estrone-3,4-quinone + H+ + O2-  (cytosol)
   Evidence: PMID 9380738

21. HMR_2083, EC 2.5.1.18
   4-hydroxyestrone-2-S-glutathione <=> estrone-3,4-quinone + GSH  (cytosol)
   Genes: LOC111670689 or gstt2 or LOC111673313 or LOC111673312 or LOC111664256 or mgst1.2 or gstz1 or mgst3a or LOC111669838 or LOC111670063
   Evidence: PMID 9380738, 12119004

22. HMR_2068, EC 2.5.1.18
   2-hydroxyestrone-1-S-glutathione <=> estrone-2,3-quinone + GSH  (cytosol)
   Genes: LOC111670689 or gstt2 or LOC111673313 or LOC111673312 or LOC111664256 or mgst1.2 or gstz1 or mgst3a or LOC111669838 or LOC111670063
   Evidence: PMID 9380738, 12119004

23. HMR_2072, EC 2.5.1.18
   2-hydroxyestrone-4-S-glutathione <=> estrone-2,3-quinone + GSH  (cytosol)
   Genes: LOC111670689 or gstt2 or LOC111673313 or LOC111673312 or LOC111664256 or mgst1.2 or gstz1 or mgst3a or LOC111669838 or LOC111670063
   Evidence: PMID 9380738

24. HMR_2095, EC 2.5.1.18
   17beta-estradiol-3,4-quinone + GSH <=> 4-hydroxy-17beta-estradiol-2-S-glutathione  (cytosol)
   Genes: LOC111670689 or gstt2 or LOC111673313 or LOC111673312 or LOC111664256 or mgst1.2 or gstz1 or mgst3a or LOC111669838 or LOC111670063
   Evidence: PMID 12119004, 9380738

25. HMR_2106, EC 2.5.1.18
   17beta-estradiol-2,3-quinone + GSH <=> 2-hydroxy-17beta-estradiol-4-S-glutathione  (cytosol)
   Genes: LOC111670689 or gstt2 or LOC111673313 or LOC111673312 or LOC111664256 or mgst1.2 or gstz1 or mgst3a or LOC111669838 or LOC111670063
   Evidence: PMID 9705753

26. HMR_2110, EC 2.5.1.18
   17beta-estradiol-2,3-quinone + GSH <=> 2-hydroxy-17beta-estradiol-1-S-glutathione  (cytosol)
   Genes: LOC111670689 or gstt2 or LOC111673313 or LOC111673312 or LOC111664256 or mgst1.2 or gstz1 or mgst3a or LOC111669838 or LOC111670063
   Evidence: PMID 9380738

27. HMR_2053, EC 1.14.14.1
   estrone + H+ + NADPH + O2 => 16alpha-hydroxyestrone + H2O + NADP+  (cytosol)
   Genes: ENSSLDG00000000503 or cyp4t8 or cyp4f3 or ENSSLDG00000004743 or cyp19a1a or cyp1a or LOC111666923 or cyp1b1 or LOC111663301 or LOC111663275 or cyp2u1 or LOC111645298
   Evidence: PMID 12038704, 10337002

28. HMR_2055, EC 1.14.13.67
   estrone + H+ + NADPH + O2 => 2-hydroxyestrone + H2O + NADP+  (cytosol)
   Genes: ENSSLDG00000000503 or LOC111663301 or LOC111663275 or LOC111645298
   Evidence: PMID 9380738, 1449532

29. HMR_2058, EC 2.1.1.6
   2-hydroxyestrone + SAM <=> 2-methoxyestrone + H+ + SAH  (cytosol)
   Genes: LOC147819867 or tomt or LOC111644682 or lrrc51
   Evidence: PMID 11559542, 9380738

30. HMR_2060, EC 2.1.1.6
   2-hydroxy-3-methoxyestrone + H+ + SAH <=> 2-hydroxyestrone + SAM  (cytosol)
   Genes: LOC147819867 or tomt or LOC111644682 or lrrc51
   Evidence: PMID 9380738, 11559542

31. HMR_2061, EC 1.11.1.7, 1.11.1.8, 1.11.2.2
   2-hydroxyestrone + H+ + H2O2 <=> estrone-2,3-semiquinone + 2 H2O  (cytosol)
   Genes: tpo or mpx or ENSSLDG00000016838 or ENSSLDG00000016877 or epx

32. HMR_2064
   estrone-2,3-semiquinone + O2 => estrone-2,3-quinone + H+ + O2-  (cytosol)
   Evidence: PMID 9380738

33. HMR_2043, EC 1.14.14.1
   estradiol-17beta + H+ + NADPH + O2 => 2-hydroxyestradiol-17beta + H2O + NADP+  (endoplasmic reticulum)
   Genes: ENSSLDG00000000503 or cyp4t8 or cyp4f3 or ENSSLDG00000004743 or cyp19a1a or cyp1a or LOC111666923 or cyp1b1 or LOC111663301 or LOC111663275 or cyp2u1 or LOC111645298
   Evidence: PMID 9380738

34. HMR_2047, EC 1.14.13.67
   estradiol-17beta + H+ + NADPH + O2 => 4-hydroxy-17beta-estradiol + H2O + NADP+  (endoplasmic reticulum)
   Genes: ENSSLDG00000000503 or LOC111663301 or LOC111663275 or LOC111645298
   Evidence: PMID 1449532, 9380738

35. HMR_2050, EC 1.14.13.67
   estrone + H+ + NADPH + O2 => 4-hydroxyestrone + H2O + NADP+  (lysosome)
   Genes: ENSSLDG00000000503 or LOC111663301 or LOC111663275 or LOC111645298
   Evidence: PMID 9380738, 1449532

36. HMR_2077, EC 1.11.1.7, 1.11.1.8, 1.11.2.2
   4-hydroxyestrone + H+ + H2O2 <=> estrone-3,4-semiquinone + 2 H2O  (lysosome)
   Genes: tpo or mpx or ENSSLDG00000016838 or ENSSLDG00000016877 or epx

37. HMR_2051, EC 1.14.13.67
   estrone + H+ + NADPH + O2 => 4-hydroxyestrone + H2O + NADP+  (endoplasmic reticulum)
   Genes: ENSSLDG00000000503 or LOC111663301 or LOC111663275 or LOC111645298
   Evidence: PMID 9380738, 1449532

38. HMR_2078, EC 1.11.1.7, 1.11.1.8, 1.11.2.2
   4-hydroxyestrone + H+ + H2O2 <=> estrone-3,4-semiquinone + 2 H2O  (endoplasmic reticulum)
   Genes: tpo or mpx or ENSSLDG00000016838 or ENSSLDG00000016877 or epx

39. HMR_2054, EC 1.14.14.1
   estrone + H+ + NADPH + O2 => 16alpha-hydroxyestrone + H2O + NADP+  (endoplasmic reticulum)
   Genes: ENSSLDG00000000503 or cyp4t8 or cyp4f3 or ENSSLDG00000004743 or cyp19a1a or cyp1a or LOC111666923 or cyp1b1 or LOC111663301 or LOC111663275 or cyp2u1 or LOC111645298
   Evidence: PMID 12038704, 10337002

40. HMR_2056, EC 1.14.13.67
   estrone + H+ + NADPH + O2 => 2-hydroxyestrone + H2O + NADP+  (lysosome)
   Genes: ENSSLDG00000000503 or LOC111663301 or LOC111663275 or LOC111645298
   Evidence: PMID 9380738, 1449532

41. HMR_2062, EC 1.11.1.7, 1.11.1.8, 1.11.2.2
   2-hydroxyestrone + H+ + H2O2 <=> estrone-2,3-semiquinone + 2 H2O  (lysosome)
   Genes: tpo or mpx or ENSSLDG00000016838 or ENSSLDG00000016877 or epx

42. HMR_2057, EC 1.14.13.67
   estrone + H+ + NADPH + O2 => 2-hydroxyestrone + H2O + NADP+  (endoplasmic reticulum)
   Genes: ENSSLDG00000000503 or LOC111663301 or LOC111663275 or LOC111645298
   Evidence: PMID 9380738, 1449532

43. HMR_2059, EC 2.1.1.6
   2-hydroxyestrone + SAM <=> 2-methoxyestrone + H+ + SAH  (endoplasmic reticulum)
   Genes: LOC147819867 or tomt or LOC111644682 or lrrc51
   Evidence: PMID 11559542, 9380738

44. HMR_2063, EC 1.11.1.7, 1.11.1.8, 1.11.2.2
   2-hydroxyestrone + H+ + H2O2 <=> estrone-2,3-semiquinone + 2 H2O  (endoplasmic reticulum)
   Genes: tpo or mpx or ENSSLDG00000016838 or ENSSLDG00000016877 or epx

45. HMR_2069, EC 2.5.1.18
   2-hydroxyestrone-1-S-glutathione <=> estrone-2,3-quinone + GSH  (mitochondria)
   Genes: LOC111670689 or gstt2 or LOC111673313 or LOC111673312 or LOC111664256 or mgst1.2 or gstz1 or mgst3a or LOC111669838 or LOC111670063
   Evidence: PMID 9380738, 12119004

46. HMR_2073, EC 2.5.1.18
   2-hydroxyestrone-4-S-glutathione <=> estrone-2,3-quinone + GSH  (mitochondria)
   Genes: LOC111670689 or gstt2 or LOC111673313 or LOC111673312 or LOC111664256 or mgst1.2 or gstz1 or mgst3a or LOC111669838 or LOC111670063
   Evidence: PMID 9380738

47. HMR_2084, EC 2.5.1.18
   4-hydroxyestrone-2-S-glutathione <=> estrone-3,4-quinone + GSH  (mitochondria)
   Genes: LOC111670689 or gstt2 or LOC111673313 or LOC111673312 or LOC111664256 or mgst1.2 or gstz1 or mgst3a or LOC111669838 or LOC111670063
   Evidence: PMID 9380738, 12119004

48. HMR_2096, EC 2.5.1.18
   17beta-estradiol-3,4-quinone + GSH <=> 4-hydroxy-17beta-estradiol-2-S-glutathione  (mitochondria)
   Genes: LOC111670689 or gstt2 or LOC111673313 or LOC111673312 or LOC111664256 or mgst1.2 or gstz1 or mgst3a or LOC111669838 or LOC111670063
   Evidence: PMID 12119004, 9380738

49. HMR_2107, EC 2.5.1.18
   17beta-estradiol-2,3-quinone + GSH <=> 2-hydroxy-17beta-estradiol-4-S-glutathione  (mitochondria)
   Genes: LOC111670689 or gstt2 or LOC111673313 or LOC111673312 or LOC111664256 or mgst1.2 or gstz1 or mgst3a or LOC111669838 or LOC111670063
   Evidence: PMID 9705753

50. HMR_2111, EC 2.5.1.18
   17beta-estradiol-2,3-quinone + GSH <=> 2-hydroxy-17beta-estradiol-1-S-glutathione  (mitochondria)
   Genes: LOC111670689 or gstt2 or LOC111673313 or LOC111673312 or LOC111664256 or mgst1.2 or gstz1 or mgst3a or LOC111669838 or LOC111670063
   Evidence: PMID 9380738

51. HMR_2070, EC 2.5.1.18
   2-hydroxyestrone-1-S-glutathione <=> estrone-2,3-quinone + GSH  (endoplasmic reticulum)
   Genes: LOC111670689 or gstt2 or LOC111673313 or LOC111673312 or LOC111664256 or mgst1.2 or gstz1 or mgst3a or LOC111669838 or LOC111670063
   Evidence: PMID 9380738, 12119004

52. HMR_2074, EC 2.5.1.18
   2-hydroxyestrone-4-S-glutathione <=> estrone-2,3-quinone + GSH  (endoplasmic reticulum)
   Genes: LOC111670689 or gstt2 or LOC111673313 or LOC111673312 or LOC111664256 or mgst1.2 or gstz1 or mgst3a or LOC111669838 or LOC111670063
   Evidence: PMID 9380738

53. HMR_2085, EC 2.5.1.18
   4-hydroxyestrone-2-S-glutathione <=> estrone-3,4-quinone + GSH  (endoplasmic reticulum)
   Genes: LOC111670689 or gstt2 or LOC111673313 or LOC111673312 or LOC111664256 or mgst1.2 or gstz1 or mgst3a or LOC111669838 or LOC111670063
   Evidence: PMID 9380738, 12119004

54. HMR_2097, EC 2.5.1.18
   17beta-estradiol-3,4-quinone + GSH <=> 4-hydroxy-17beta-estradiol-2-S-glutathione  (endoplasmic reticulum)
   Genes: LOC111670689 or gstt2 or LOC111673313 or LOC111673312 or LOC111664256 or mgst1.2 or gstz1 or mgst3a or LOC111669838 or LOC111670063
   Evidence: PMID 12119004, 9380738

55. HMR_2108, EC 2.5.1.18
   17beta-estradiol-2,3-quinone + GSH <=> 2-hydroxy-17beta-estradiol-4-S-glutathione  (endoplasmic reticulum)
   Genes: LOC111670689 or gstt2 or LOC111673313 or LOC111673312 or LOC111664256 or mgst1.2 or gstz1 or mgst3a or LOC111669838 or LOC111670063
   Evidence: PMID 9705753

56. HMR_2112, EC 2.5.1.18
   17beta-estradiol-2,3-quinone + GSH <=> 2-hydroxy-17beta-estradiol-1-S-glutathione  (endoplasmic reticulum)
   Genes: LOC111670689 or gstt2 or LOC111673313 or LOC111673312 or LOC111664256 or mgst1.2 or gstz1 or mgst3a or LOC111669838 or LOC111670063
   Evidence: PMID 9380738

57. HMR_2071, EC 2.5.1.18
   2-hydroxyestrone-1-S-glutathione <=> estrone-2,3-quinone + GSH  (peroxisome)
   Genes: LOC111670689 or gstt2 or LOC111673313 or LOC111673312 or LOC111664256 or mgst1.2 or gstz1 or mgst3a or LOC111669838 or LOC111670063
   Evidence: PMID 9380738, 12119004

58. HMR_2075, EC 2.5.1.18
   2-hydroxyestrone-4-S-glutathione <=> estrone-2,3-quinone + GSH  (peroxisome)
   Genes: LOC111670689 or gstt2 or LOC111673313 or LOC111673312 or LOC111664256 or mgst1.2 or gstz1 or mgst3a or LOC111669838 or LOC111670063
   Evidence: PMID 9380738

59. HMR_2086, EC 2.5.1.18
   4-hydroxyestrone-2-S-glutathione <=> estrone-3,4-quinone + GSH  (peroxisome)
   Genes: LOC111670689 or gstt2 or LOC111673313 or LOC111673312 or LOC111664256 or mgst1.2 or gstz1 or mgst3a or LOC111669838 or LOC111670063
   Evidence: PMID 9380738, 12119004

60. HMR_2098, EC 2.5.1.18
   17beta-estradiol-3,4-quinone + GSH <=> 4-hydroxy-17beta-estradiol-2-S-glutathione  (peroxisome)
   Genes: LOC111670689 or gstt2 or LOC111673313 or LOC111673312 or LOC111664256 or mgst1.2 or gstz1 or mgst3a or LOC111669838 or LOC111670063
   Evidence: PMID 12119004, 9380738

61. HMR_2109, EC 2.5.1.18
   17beta-estradiol-2,3-quinone + GSH <=> 2-hydroxy-17beta-estradiol-4-S-glutathione  (peroxisome)
   Genes: LOC111670689 or gstt2 or LOC111673313 or LOC111673312 or LOC111664256 or mgst1.2 or gstz1 or mgst3a or LOC111669838 or LOC111670063
   Evidence: PMID 9705753

62. HMR_2113, EC 2.5.1.18
   17beta-estradiol-2,3-quinone + GSH <=> 2-hydroxy-17beta-estradiol-1-S-glutathione  (peroxisome)
   Genes: LOC111670689 or gstt2 or LOC111673313 or LOC111673312 or LOC111664256 or mgst1.2 or gstz1 or mgst3a or LOC111669838 or LOC111670063
   Evidence: PMID 9380738

63. Peroxidase, EC 1.11.1.7, 1.11.1.8, 1.11.2.2
   17beta-estradiol-3,4-semiquinone + 2 H2O <=> 4-hydroxy-17beta-estradiol + H2O2  (lysosome)
   Genes: tpo or mpx or ENSSLDG00000016838 or ENSSLDG00000016877 or epx

64. HMR_2091
   17beta-estradiol-3,4-semiquinone + O2 => 17beta-estradiol-3,4-quinone + O2-  (cytosol)
   Evidence: PMID 9380738

65. HMR_2100, EC 1.11.1.7, 1.11.1.8, 1.11.2.2
   17beta-estradiol-2,3-semiquinone + 2 H2O <=> 2-hydroxyestradiol-17beta + H+ + H2O2  (lysosome)
   Genes: tpo or mpx or ENSSLDG00000016838 or ENSSLDG00000016877 or epx

66. HMR_2102
   17beta-estradiol-2,3-semiquinone + O2 => 17beta-estradiol-2,3-quinone + H+ + O2-  (cytosol)
   Evidence: PMID 9380738

Subsystem: Estrogen metabolism